Organism: Zea mays

Ligands in cell-cell communication lists:
A0A3L6E1W8: listed by PlantPhoneDB; from orthologs
B4G1H3: listed by PlantPhoneDB; from orthologs

Receptor: A0A3L6EZV6